AGORA2 Bifidobacterium adolescentis ERR1203960: Methionine and cysteine metabolism
Organism: Bifidobacterium adolescentis ERR1203960
14 reactions and 12 genes.

reaction | equation | compartment | EC | gene rule | PMID
Methyltransferase | 5 Methyltetrahydropteroyltri L glutamate + S-Adenosyl-L-homocysteine + proton <-> S-Adenosyl-L-methionine + Tetrahydropteroyltri L glutamate | cytosol | 2.1.1.- | ERR1203960.contigs.RAST.CDS.1262 | -
S-adenosylhomocysteine nucleosidase reversible | S-Adenosyl-L-homocysteine + Water <-> Adenine + S-Ribosyl-L-homocysteine | cytosol | 3.2.2.9 | ERR1203960.contigs.RAST.CDS.1086 and ERR1203960.contigs.RAST.CDS.1086 | -
S-ribosylhomocysteine cleavage enzyme | S-Ribosyl-L-homocysteine -> 4,5-dihydroxy-2,3-pentanedione + L-homocysteine | cytosol | 4.4.1.21 | ERR1203960.contigs.RAST.CDS.607 | -
O-Acetyl-L-homoserine acetate-lyase | O-Acetyl-L-homoserine + Reduced thioredoxin + thiosulfate(2-) <-> Acetate + proton + L-homocysteine + Sulfite + Oxidized thioredoxin | cytosol | 2.5.1.49 | ERR1203960.contigs.RAST.CDS.515 or ERR1203960.contigs.RAST.CDS.723 | -
Cystathionine Beta-Synthase | L-homocysteine + L-serine -> L-cystathionine + Water | cytosol | 4.2.1.22 | ERR1203960.contigs.RAST.CDS.604 | -
Cystathionine G-Lyase | L-cystathionine + Water -> 2-Oxobutanoate + L-cysteine + Ammonium | cytosol | 4.4.1.1 | ERR1203960.contigs.RAST.CDS.605 or ERR1203960.contigs.RAST.CDS.622 | -
Cysteine Desulfhydrase | L-cysteine + Water -> Hydrogen sulfide + Ammonium + Pyruvate | cytosol | 4.4.1.1 | ERR1203960.contigs.RAST.CDS.622 or ERR1203960.contigs.RAST.CDS.605 | -
O-acetylhomoserine (thiol)-lyase | O-Acetyl-L-homoserine + Hydrogen sulfide -> Acetate + proton + L-homocysteine | cytosol | 2.5.1.49 | ERR1203960.contigs.RAST.CDS.723 or ERR1203960.contigs.RAST.CDS.515 | -
5 methyltetrahydropteroyltriglutamate homocysteine S methyltransferase | 5 Methyltetrahydropteroyltri L glutamate + L-homocysteine -> L-methionine + Tetrahydropteroyltri L glutamate | cytosol | 2.1.1.14 | ERR1203960.contigs.RAST.CDS.1262 | -
Methionine Adenosyltransferase | ATP + Water + L-methionine -> S-Adenosyl-L-methionine + hydrogenphosphate + Diphosphate | cytosol | 2.5.1.6 | ERR1203960.contigs.RAST.CDS.665 | -
O-succinylhomoserine lyase (H2S), irreversible | Hydrogen sulfide + O-Succinyl-L-homoserine -> proton + L-homocysteine + Succinate | cytosol | 4.2.99.9 | ERR1203960.contigs.RAST.CDS.515 or ERR1203960.contigs.RAST.CDS.723 | -
cystathionine b-lyase | L-cystathionine + Water -> L-homocysteine + Ammonium + Pyruvate | cytosol | 4.4.1.8 | ERR1203960.contigs.RAST.CDS.1804 | -
homoserine O-succinyltransferase | L-homoserine + Succinyl-CoA -> Coenzyme A + O-Succinyl-L-homoserine | cytosol | 2.3.1.46 | ERR1203960.contigs.RAST.CDS.342 | -
L-Serine Ammonia-Lyase Ec:4.3.1.17 | L-serine -> Ammonium + Pyruvate | cytosol | 4.3.1.17 | ERR1203960.contigs.RAST.CDS.1147 and ERR1203960.contigs.RAST.CDS.1147 | -

Genes: ERR1203960.contigs.RAST.CDS.1262, ERR1203960.contigs.RAST.CDS.1086, ERR1203960.contigs.RAST.CDS.723, ERR1203960.contigs.RAST.CDS.515, ERR1203960.contigs.RAST.CDS.622, ERR1203960.contigs.RAST.CDS.605, ERR1203960.contigs.RAST.CDS.1804, ERR1203960.contigs.RAST.CDS.604, ERR1203960.contigs.RAST.CDS.342, ERR1203960.contigs.RAST.CDS.665, ERR1203960.contigs.RAST.CDS.607, ERR1203960.contigs.RAST.CDS.1147